# Starch and sucrose metabolism - Kitasatospora aureofaciens
KEGG pathway kau00500
Organism: Kitasatospora aureofaciens (Prokaryotes > Bacteria > Actinomycetota > Kitasatospora)
The steps and any description are KEGG's general ones. This genome's genes are matched to them by orthology.
Class: Metabolism > Carbohydrate metabolism

Trehalose biosynthesis, D-glucose-1P => trehalose (module M00565, partly present):
(1) D-Glucose 1-phosphate => ADP-glucose. Reaction R00948. No gene is listed for this step.
(2) ADP-glucose => Amylose. Reaction R02421. No gene is listed for this step.
(3) Amylose <=> Starch (R02110, EC 2.4.1.18). Catalysed by 1,4-alpha-glucan branching enzyme: B6264_06760.
(4) Starch => Maltodextrin. Starch + n H2O <=> (n+1) Maltodextrin (R11261, EC 3.2.1.68). Catalysed by isoamylase: B6264_06725, B6264_19870.
(5) Maltodextrin <=> 1-alpha-D-[(1->4)-alpha-D-Glucosyl](n-1)-alpha-D-glucopyranoside (R01824, EC 5.4.99.15). Catalysed by (1->4)-alpha-D-glucan 1-alpha-D-glucosylmutase: B6264_19865.
(6) 1-alpha-D-[(1->4)-alpha-D-Glucosyl](n-1)-alpha-D-glucopyranoside => alpha,alpha-Trehalose. 1-alpha-D-[(1->4)-alpha-D-Glucosyl](n-1)-alpha-D-glucopyranoside + H2O <=> alpha,alpha-Trehalose + Maltodextrin (R11256, EC 3.2.1.141). Catalysed by maltooligosyltrehalose trehalohydrolase: B6264_19860.

Further reactions:
* D-Glucose 1-phosphate => UDP-glucose. UTP + D-Glucose 1-phosphate <=> Diphosphate + UDP-glucose (R00289, EC 2.7.7.9). Catalysed by UTP--glucose-1-phosphate uridylyltransferase: B6264_08785, B6264_27965.
* Starch => D-Glucose 1-phosphate. Starch + Orthophosphate <=> Amylose + D-Glucose 1-phosphate (R02111, EC 2.4.1.1). Catalysed by glycogen phosphorylase: B6264_06740; 4-alpha-glucanotransferase: B6264_04760.
* D-Glucose => D-Glucose 6-phosphate. ATP + D-Glucose <=> ADP + D-Glucose 6-phosphate (R00299, EC 2.7.1.2). Catalysed by glucokinase: B6264_19025, B6264_09680, B6264_00985.
* alpha,alpha-Trehalose => D-Glucose + beta-D-Glucose 1-phosphate. alpha,alpha-Trehalose + Orthophosphate <=> D-Glucose + beta-D-Glucose 1-phosphate (R02727, EC 2.4.1.64). Catalysed by alpha,alpha-trehalose phosphorylase: B6264_10230.
* D-Glucose 6-phosphate <=> D-Fructose 6-phosphate (R00771, EC 5.3.1.9). Catalysed by glucose-6-phosphate isomerase: B6264_16395.
* UDP-glucose + D-Glucose 6-phosphate => alpha,alpha'-Trehalose 6-phosphate. UDP-glucose + alpha-D-Glucose 6-phosphate <=> UDP + alpha,alpha'-Trehalose 6-phosphate (R02737, EC 2.4.1.15). Catalysed by trehalose 6-phosphate synthase: B6264_09655.
* alpha,alpha'-Trehalose 6-phosphate => alpha,alpha-Trehalose. alpha,alpha'-Trehalose 6-phosphate + H2O <=> alpha,alpha-Trehalose + Orthophosphate (R02778, EC 3.1.3.12). Catalysed by trehalose 6-phosphate phosphatase: B6264_09660.
* alpha,alpha-Trehalose => alpha,alpha'-Trehalose 6-phosphate. alpha,alpha-Trehalose + Protein N(pi)-phospho-L-histidine <=> alpha,alpha'-Trehalose 6-phosphate + Protein histidine (R02780, EC 2.7.1.201). Catalysed by sugar PTS system EIIA component: B6264_27230.
* alpha-Maltose 1-phosphate => Amylose. alpha-Maltose 1-phosphate + Amylose(n) <=> Orthophosphate + Amylose(n+2) (R09994, EC 2.4.99.16). Catalysed by starch synthase (maltosyl-transferring): B6264_06745.
* Cellobiose => D-Glucose. Cellobiose + H2O <=> 2 D-Glucose (R00306, EC 3.2.1.21). Catalysed by beta-glucosidase: B6264_18255.
* 6-Phospho-beta-D-glucosyl-(1,4)-D-glucose => D-Glucose 6-phosphate + D-Glucose. 6-Phospho-beta-D-glucosyl-(1,4)-D-glucose + H2O <=> D-Glucose + D-Glucose 6-phosphate (R00839, EC 3.2.1.86). Catalysed by 6-phospho-beta-glucosidase: B6264_04805.
* Cellulose => Cellodextrin. Cellulose + H2O <=> Cellulose + Cellodextrin (R11307, EC 3.2.1.4). Catalysed by endoglucanase: B6264_29585, B6264_16175.
* Cellodextrin => Cellobiose + D-Glucose. Cellodextrin + (n-2) H2O <=> (n-2) D-Glucose + Cellobiose (R02887, EC 3.2.1.21). Catalysed by beta-glucosidase: B6264_18255.
* Cellodextrin <=> Cellobiose (R11308, EC 3.2.1.4). Catalysed by endoglucanase: B6264_29585, B6264_16175.
* Starch <=> Dextrin + Maltose (R02112, EC 3.2.1.1). Catalysed by alpha-amylase: B6264_18650; maltose alpha-D-glucosyltransferase / alpha-amylase: B6264_06750.
* Maltose => D-Glucose. Maltose + H2O <=> 2 D-Glucose (R00028, EC 3.2.1.20). Catalysed by alpha-glucosidase: B6264_00365, B6264_27455.
* Maltose <=> alpha,alpha-Trehalose (R01557, EC 5.4.99.16). Catalysed by maltose alpha-D-glucosyltransferase / alpha-amylase: B6264_06750.
* Maltose => Maltose 6'-phosphate. Protein N(pi)-phospho-L-histidine + Maltose <=> Protein histidine + Maltose 6'-phosphate (R04111, EC 2.7.1.208). Catalysed by sugar PTS system EIIA component: B6264_27230.
* Maltose => D-Glucose + Amylose. Amylose + n D-Glucose <=> n Maltose (R05196, EC 2.4.1.25). Catalysed by 4-alpha-glucanotransferase: B6264_04760.
* Maltose => alpha-Maltose 1-phosphate. ATP + Maltose <=> ADP + alpha-Maltose 1-phosphate (R09945, EC 2.7.1.175). Catalysed by maltokinase: B6264_06755.
* Maltodextrin => Maltose. Maltodextrin + H2O <=> Maltose (R11262, EC 3.2.1.1). Catalysed by alpha-amylase: B6264_18650; maltose alpha-D-glucosyltransferase / alpha-amylase: B6264_06750.
* Sucrose => D-Glucose + D-Fructose. Sucrose + H2O <=> D-Fructose + D-Glucose (R00801, EC 3.2.1.20). Catalysed by alpha-glucosidase: B6264_00365, B6264_27455.
* D-Fructose => D-Fructose 6-phosphate. ATP + D-Fructose <=> ADP + D-Fructose 6-phosphate (R00760, EC 2.7.1.4). Catalysed by fructokinase: B6264_02835, B6264_25935.
* beta-D-Glucoside => D-Glucose. beta-D-Glucoside + H2O <=> D-Glucose + ROH (R03527, EC 3.2.1.21). Catalysed by beta-glucosidase: B6264_18255.
